Cornified envelope formation - Ctenocephalides felis (cat flea)
KEGG pathway cfel04382
Organism: Ctenocephalides felis (cat flea) (Eukaryotes > Animals > Insects > other Insecta)
Derived from the reference map by orthology, which does not show that the pathway is active here.
Class: Organismal Systems > Development and regeneration

[Genes]
- 113386313: LOW QUALITY PROTEIN: laminin subunit alpha-like [K06240]
- Col4a1 (113388026): collagen alpha-1(IV) chain [K06237]
- 113384389: kazrin-like [K28344]
- 113385804: kazrin-like [K28344]
- 113367898: annulin-like [K05619; EC 2.3.2.13]
- 113367899: annulin-like [K05619; EC 2.3.2.13]
- 113368471: annulin-like [K05619; EC 2.3.2.13]
- 113370560: elongation of very long chain fatty acids protein 4-like [K10249; EC 2.3.1.199]
- 113371081: elongation of very long chain fatty acids protein 4-like [K10249; EC 2.3.1.199]
- 113382856: long-chain fatty acid transport protein 1-like [K08745; EC 6.2.1.-]
- 113365695: LOW QUALITY PROTEIN: serine palmitoyltransferase 2-like [K00654; EC 2.3.1.50]
- 113366239: serine palmitoyltransferase 2-like isoform X1 [K00654; EC 2.3.1.50]
- Spt-I (113377160): serine palmitoyltransferase 1 [K00654; EC 2.3.1.50]
- 113381232: serine palmitoyltransferase 2-like [K00654; EC 2.3.1.50]
- Kdsr (113366550): 3-ketodihydrosphingosine reductase [K04708; EC 1.1.1.102]
- GlcT (113377570): ceramide glucosyltransferase [K00720; EC 2.4.1.80]
- 113388066: non-lysosomal glucosylceramidase-like [K17108; EC 3.2.1.45]
- 113388070: LOW QUALITY PROTEIN: non-lysosomal glucosylceramidase-like [K17108; EC 3.2.1.45]
- mts (113376663): serine/threonine-protein phosphatase 2A catalytic subunit alpha isoform [K04382; EC 3.1.3.16]
- Pp2A-29B (113365993): serine/threonine-protein phosphatase PP2A 65 kDa regulatory subunit isoform X1 [K03456]
- tws (113372521): protein phosphatase PP2A 55 kDa regulatory subunit [K04354]
- 113370513: serine/threonine-protein phosphatase 2A regulatory subunit B'' subunit gamma-like isoform X1 [K11583]
- 113371636: serine/threonine-protein phosphatase 2A regulatory subunit B'' subunit delta-like [K11583]
- 113384962: serine/threonine-protein phosphatase 2A regulatory subunit B'' subunit gamma-like [K11583]
- wrd (113372374): serine/threonine-protein phosphatase 2A 56 kDa regulatory subunit gamma isoform isoform X1 [K11584]
- 113382503: serine/threonine-protein phosphatase 2A 56 kDa regulatory subunit epsilon isoform-like [K11584]
- 113384464: LOW QUALITY PROTEIN: serine/threonine-protein phosphatase 2A 56 kDa regulatory subunit epsilon isoform-like [K11584]
- wdb (113386974): serine/threonine-protein phosphatase 2A 56 kDa regulatory subunit epsilon isoform [K11584]
- 113364322: furin-like protease 1 [K01349; EC 3.4.21.75]
- Fur2 (113366380): furin-like protease 2 [K01349; EC 3.4.21.75]
- 113378759: bleomycin hydrolase [K01372; EC 3.4.22.40]
